# Secondary metabolism > phenolics > p-coumaroyl-CoA biosynthesis > phenylalanine ammonia lyase activity > substrate adaptor of regulatory SCF ubiquitin ligase (SAGL1)

Organism: Selaginella moellendorffii
Source: MapMan bin assignment (PLAZA 5.0)

Genes assigned to this bin (3):
- SMO115G0255
- SMO361G0494
- SMO361G0487

Identifier: 9.2.1.1.3
Parent bin: Secondary metabolism > phenolics > p-coumaroyl-CoA biosynthesis > phenylalanine ammonia lyase activity
